# beta-Alanine metabolism - Lignipirellula cremea
KEGG pathway lcre00410
Organism: Lignipirellula cremea (Prokaryotes > Bacteria > Planctomycetota > Lignipirellula)
Projected from a reference pathway through KEGG orthologs, so not all of it need apply to this organism.
Class: Metabolism > Metabolism of other amino acids

## Reactions
Propenoyl-CoA <=> 3-Hydroxypropionyl-CoA. 3-Hydroxypropionyl-CoA <=> Propenoyl-CoA + H2O (R03045, EC 4.2.1.17). Catalysed by 3-hydroxyacyl-CoA dehydrogenase / enoyl-CoA hydratase / 3-hydroxybutyryl-CoA epimerase / enoyl-CoA isomerase: fadB (Pla8534_61580).
3-Oxopropanoate => Acetyl-CoA. 3-Oxopropanoate + CoA + NAD+ <=> Acetyl-CoA + CO2 + NADH + H+ (R00705, EC 1.2.1.18, 1.2.1.27). Catalysed by malonate-semialdehyde dehydrogenase (acetylating) / methylmalonate-semialdehyde dehydrogenase: iolA (Pla8534_41850).
3-Oxopropanoate => Acetyl-CoA. 3-Oxopropanoate + CoA + NADP+ <=> Acetyl-CoA + CO2 + NADPH + H+ (R00706, EC 1.2.1.18). Catalysed by malonate-semialdehyde dehydrogenase (acetylating) / methylmalonate-semialdehyde dehydrogenase: iolA.
beta-Alanine <=> 3-Oxopropanoate. beta-Alanine + 2-Oxoglutarate <=> 3-Oxopropanoate + L-Glutamate (R00908, EC 2.6.1.19). Catalysed by 4-aminobutyrate aminotransferase: gabT (Pla8534_17250).
beta-Alanine => Pantothenate. ATP + (R)-Pantoate + beta-Alanine <=> AMP + Diphosphate + Pantothenate (R02473, EC 6.3.2.1). Catalysed by pantoate--beta-alanine ligase: panC (Pla8534_50750).
L-Aspartate => beta-Alanine. L-Aspartate <=> beta-Alanine + CO2 (R00489, EC 4.1.1.11, 4.1.1.15). Catalysed by aspartate 1-decarboxylase: panD (Pla8534_49890); glutamate decarboxylase: gadB (Pla8534_57010).
3-Ureidopropionate <=> beta-Alanine. 3-Ureidopropionate + H2O <=> beta-Alanine + CO2 + Ammonia (R00905, EC 3.5.1.6). Catalysed by beta-ureidopropionase: Pla8534_05840.
3-Aminopropanal => beta-Alanine. 3-Aminopropanal + NAD+ + H2O <=> beta-Alanine + NADH + H+ (R00904, EC 1.2.1.3). Catalysed by aldehyde dehydrogenase (NAD+): betB (Pla8534_29270).
4-Aminobutyraldehyde => 4-Aminobutanoate. 4-Aminobutyraldehyde + NAD+ + H2O <=> 4-Aminobutanoate + NADH + H+ (R02549, EC 1.2.1.3). Catalysed by aldehyde dehydrogenase (NAD+): betB.
